UMP biosynthesis via salvage pathway in Halopseudomonas salegens

Class: Pyrimidine metabolism. Proteins placed by automatic annotation (unreviewed entries).

Sub-pathway: UMP from uracil
Step 1 of 1: uracil phosphoribosyltransferase (EC 2.4.2.9). Genes: upp (SAMN05216210_2389, A0A1H2GL47)
  UMP + diphosphate = 5-phospho-alpha-D-ribose 1-diphosphate + uracil [RHEA:13017]
